Target: ABCG5
Organism: Homo sapiens
Evidence: text mining, prediction, high-throughput screens or automatic expansion of pathway diagrams; not curated as such by hand
Identifier: Q9H222
Protein name: ATP-binding cassette sub-family G member 5

Text-mined or predicted regulation:
1. NR1H2 (Oxysterols receptor LXR-beta) induces transcription of ABCG5 [TFactS, DoRothEA confidence D; PMID 19258656]
2. NR1H4 (Bile acid receptor) induces transcription of ABCG5 [ExTRI; PMID 21319191]
3. Transcription factors without a cited paper, each regulates transcription of ABCG5: EGR1, MITF, STAT1 [PAZAR, DoRothEA confidence D]